Tryptophan biosynthesis

Organism: Oryza glaberrima
Source: Plant Reactome R-OGL-1119494; GO: L-tryptophan biosynthetic process (GO:0000162)

Inferred computationally, by protein orthology, from the curated rice pathway; names of forms and residue numbers follow that pathway's proteins.

Part of: Amino acid biosynthesis

Steps in order:

(1) Anthranilate synthase
Equation: L-Gln + chorismate => L-Glu + PYR + anthranilate
Takes place in: chloroplast
Enzyme or catalyst: anthranilate synthase, anthranilate synthase activity (EC 4.1.3.27)
Where:
  L-Gln = L-glutamine zwitterion
  chorismate = chorismic acid
  L-Glu = L-glutamate(1-)
  PYR = pyruvate
  anthranilate = anthranilic acid
  anthranilate synthase = complex of anthranilate synthase alpha subunit, anthranilate synthase beta subunit
  anthranilate synthase alpha subunit = any of LOC127766224, LOC127767089
  anthranilate synthase beta subunit = any of ORGLA04G0121500, LOC127767244
Next: step 2

(2) Anthranilate phosphoribosyltransferase
Equation: PRPP + anthranilate => N-(5'-phosphoribosyl)-anthranilate + PPi
Takes place in: chloroplast
Enzyme or catalyst: anthranilate phosphoribosyltransferase, anthranilate phosphoribosyltransferase activity (EC 2.4.2.18)
Where:
  PRPP = 5-O-phosphono-alpha-D-ribofuranosyl diphosphate
  N-(5'-phosphoribosyl)-anthranilate = N-(5-phospho-beta-D-ribosyl)anthranilic acid
  anthranilate phosphoribosyltransferase = any of LOC127761039, LOC127765895
Next: step 3

(3) Phosphoribosylanthranilate isomerase
Equation: N-(5'-phosphoribosyl)-anthranilate => 1-(o-carboxyphenylamino)-1'-deoxyribulose-5'-phosphate
Takes place in: chloroplast
Enzyme or catalyst: ORGLA02G0103700, phosphoribosylanthranilate isomerase activity (EC 5.3.1.24)
Where:
  1-(o-carboxyphenylamino)-1'-deoxyribulose-5'-phosphate = 1-(2-carboxyphenylamino)-1-deoxy-D-ribulose 5-phosphate
Next: step 4

(4) indole-3-glycerol-phosphate synthase
Equation: 1-(o-carboxyphenylamino)-1'-deoxyribulose-5'-phosphate => CO2 + H2O + indole-3-glycerol-phosphate
Takes place in: chloroplast
Enzyme or catalyst: LOC127783659, indole-3-glycerol-phosphate synthase activity (EC 4.1.1.48)
Where:
  indole-3-glycerol-phosphate = 1-C-(indol-3-yl)glycerol 3-phosphate
Next: step 5

(5) Indole-3-glycerol-phosphate lyase
Equation: indole-3-glycerol-phosphate => D-glyceraldehyde-3-phosphate + indole
Takes place in: chloroplast
Enzyme or catalyst: tryptophan synthase, indole-3-glycerol-phosphate lyase activity (EC 4.1.2.8)
Where:
  D-glyceraldehyde-3-phosphate = glyceraldehyde 3-phosphate
  indole = 1H-indole
  tryptophan synthase = complex of tryptophan synthase alpha-subunit (Os03g0797300), tryptophan synthase beta subunit
  tryptophan synthase alpha-subunit (Os03g0797300) = any of LOC127780889, LOC127768123
  tryptophan synthase beta subunit = any of ORGLA08G0016300, ORGLA06G0179900
Next: step 6

(6) Tryptophan synthase
Equation: L-Ser + indole => H2O + L-Trp
Takes place in: chloroplast
Enzyme or catalyst: tryptophan synthase, tryptophan synthase activity (EC 4.2.1.20)
Where:
  L-Ser = L-serine zwitterion
  L-Trp = L-tryptophan zwitterion

Members (12): LOC127761039, LOC127765895, LOC127766224, LOC127767089, LOC127767244, LOC127768123, LOC127780889, LOC127783659, ORGLA02G0103700, ORGLA04G0121500, ORGLA06G0179900, ORGLA08G0016300